Arginine degradation

Organism: Triticum aestivum
Source: Plant Reactome R-TAE-1119289; GO: obsolete L-arginine catabolic process to proline via ornithine (GO:0010121)

Inferred computationally, by protein orthology, from the curated rice pathway; names of forms and residue numbers follow that pathway's proteins.

Parent pathway: Amino acid biosynthesis

Steps, following the curated links (steps without a link are placed after those that make their inputs):

Step 1: Conversion of arginine to ornithine
Equation: H2O + L-Arg → Urea + L-Orn
Compartment: mitochondrial matrix
Catalysed by: Homologues of Arginase, arginase activity (EC 3.5.3.1)
Where:
  L-Arg = L-argininium(1+)
  L-Orn = L-ornithinium(1+)
  Homologues of Arginase = any of LOC100859948, TraesCS2B02G048700, TraesCS2A02G035700
Next: step 2

Step 2: Conversion of ornithine to glutamate g-semialdehyde
Equation: L-Orn + 2OG → L-Glu5S + L-Glu
Compartment: mitochondrial matrix
Catalysed by: Homologues of Ornithine-oxo-acid-transaminase, L-ornithine transaminase activity (EC 2.6.1.13)
Where:
  2OG = 2-oxoglutarate(2-)
  L-Glu5S = L-glutamic 5-semialdehyde zwitterion
  L-Glu = L-glutamate(1-)
  Homologues of Ornithine-oxo-acid-transaminase = any of LOC123122724, LOC123104911, LOC123113202

Step 3: Conversion of P5C to L-Pro
Equation: 1PYR-5COOH + NAD(P)H + H+ → L-Pro + NAD(P)+
Compartment: cytosol
Catalysed by: Homologues of P5C reductase, pyrroline-5-carboxylate reductase activity (EC 1.5.1.2)
Where:
  1PYR-5COOH = (S)-1-pyrroline-5-carboxylate
  L-Pro = L-proline zwitterion
  Homologues of P5C reductase = any of LOC606347, TraesCS3D02G483400

Step 4: Conversion of P5C to glutamate
Equation: 1PYR-5COOH + NAD+ → NADH + H+ + L-Glu
Compartment: mitochondrial matrix
Catalysed by: Homologues of P5C dehydrogenase, L-glutamate gamma-semialdehyde dehydrogenase (NAD+) activity (EC 1.2.1.88)
Where:
  Homologues of P5C dehydrogenase = any of LOC123142317, LOC542890, LOC123064834

Participating genes (11): LOC100859948, LOC123064834, LOC123104911, LOC123113202, LOC123122724, LOC123142317, LOC542890, LOC606347, TraesCS2A02G035700, TraesCS2B02G048700, TraesCS3D02G483400